Pathway: Oxidative phosphorylation - Morus notabilis
KEGG pathway mnt00190
Organism: Morus notabilis (Eukaryotes > Plants > Eudicots > Mulberry family)
Genes are placed on KEGG's reference pathway by orthology. The organism may not use every step.
Only part of this genome's gene assignments is listed here.
Class: Metabolism > Energy metabolism

[Reactions]
Succinate + Quinone => Fumarate + Hydroquinone. Quinone + Succinate <=> Hydroquinone + Fumarate (R02164, EC 1.3.5.1). Catalysed by succinate dehydrogenase (ubiquinone) flavoprotein subunit: 21409468; succinate dehydrogenase (ubiquinone) iron-sulfur subunit: 21400669; succinate dehydrogenase (ubiquinone) subunit 4: 21397846.
Ubiquinone + NADH + H+ => Ubiquinol + NAD+. Ubiquinone + NADH + H+ + 4 H+ <=> Ubiquinol + NAD+ + 4 H+ (R11945, EC 7.1.1.2). Catalysed by NADH-ubiquinone oxidoreductase chain 2: nad2 (39338982); NADH-ubiquinone oxidoreductase chain 3: nad3 (39338972); NADH-ubiquinone oxidoreductase chain 4: nad4 (39338992); NADH-ubiquinone oxidoreductase chain 4L: nad4L (39339012); NADH-ubiquinone oxidoreductase chain 6: 112091332, nad6 (39338994); NADH dehydrogenase (ubiquinone) Fe-S protein 1: 21388434; NADH dehydrogenase (ubiquinone) Fe-S protein 2: nad7 (39339010); NADH dehydrogenase (ubiquinone) Fe-S protein 3: nad9 (39339022); NADH dehydrogenase (ubiquinone) Fe-S protein 7: 21391488, 21402461; NADH dehydrogenase (ubiquinone) Fe-S protein 8: 21401512; NADH dehydrogenase (ubiquinone) flavoprotein 1: 21390175; NADH dehydrogenase (ubiquinone) flavoprotein 2: 21408412; NAD(P)H-quinone oxidoreductase subunit 1: ndhA (24286689); NAD(P)H-quinone oxidoreductase subunit 2: ndhB (24286673), ndhB (24286699); NAD(P)H-quinone oxidoreductase subunit 3: ndhC (24286629); NAD(P)H-quinone oxidoreductase subunit 4: 21384460, ndhD (24286684); NAD(P)H-quinone oxidoreductase subunit 4L: ndhE (24286686); NAD(P)H-quinone oxidoreductase subunit 5: ndhF (24286680); NAD(P)H-quinone oxidoreductase subunit 6: ndhG (24286687); NAD(P)H-quinone oxidoreductase subunit H: ndhH (24286690); NAD(P)H-quinone oxidoreductase subunit I: ndhI (24286688); NAD(P)H-quinone oxidoreductase subunit J: ndhJ (24286627); NAD(P)H-quinone oxidoreductase subunit K: ndhK (24286628).
Ubiquinone + Succinate <=> Ubiquinol + Fumarate (R13223, EC 1.3.5.1). Catalysed by succinate dehydrogenase (ubiquinone) flavoprotein subunit: 21409468; succinate dehydrogenase (ubiquinone) iron-sulfur subunit: 21400669.

[Other genes on the map]
21390954: cytochrome b-c1 complex subunit Rieske-4, mitochondrial [K00411; EC 7.1.1.8]
21396318: cytochrome b-c1 complex subunit Rieske-4, mitochondrial [K00411; EC 7.1.1.8]
cob (39338989): ubiquinol-cytochrome c reductase cytochrome b subunit [K00412]
112094631: ubiquinol-cytochrome c reductase cytochrome c1 subunit [K00413]
21406886: ubiquinol-cytochrome c reductase subunit 6 [K00416]
21389069: cytochrome b-c1 complex subunit 7 [K00417]
21392482: ubiquinol-cytochrome c reductase subunit 9 [K00419]
21392266: soluble inorganic pyrophosphatase 4 [K01507; EC 3.6.1.1]
21393712: soluble inorganic pyrophosphatase 6, chloroplastic [K01507; EC 3.6.1.1]
21402548: soluble inorganic pyrophosphatase 1 [K01507; EC 3.6.1.1]
21409399: soluble inorganic pyrophosphatase [K01507; EC 3.6.1.1]
112091054: plasma membrane ATPase 1-like [K01535; EC 7.1.2.1]
21385870: plasma membrane ATPase 4 [K01535; EC 7.1.2.1]
21393391: ATPase 11, plasma membrane-type [K01535; EC 7.1.2.1]
21399781: plasma membrane ATPase 4 [K01535; EC 7.1.2.1]
21399903: ATPase 8, plasma membrane-type [K01535; EC 7.1.2.1]
21400959: LOW QUALITY PROTEIN: ATPase 10, plasma membrane-type [K01535; EC 7.1.2.1]
21404682: plasma membrane ATPase 1 isoform X1 [K01535; EC 7.1.2.1]
21408386: ATPase 9, plasma membrane-type [K01535; EC 7.1.2.1]
atpI (24286600): F-type H+-transporting ATPase subunit a [K02108]
21388005: F-type H+-transporting ATPase subunit b [K02109]
atpF (24286598): F-type H+-transporting ATPase subunit b [K02109]
atp8 (39339003): F-type H+-transporting ATPase subunit b [K02109]
atpH (24286599): F-type H+-transporting ATPase subunit c [K02110]
atpA (24286597): ATP synthase CF1 alpha subunit [K02111; EC 7.1.2.2, 7.2.2.1]
atpB (24286633): ATP synthase CF1 beta subunit [K02112; EC 7.1.2.2, 7.2.2.1]
21399459: ATP synthase delta chain, chloroplastic [K02113]
atpE (24286632): F-type H+-transporting ATPase subunit epsilon [K02114]
21388012: ATP synthase gamma chain, chloroplastic [K02115]
112090935: F-type H+-transporting ATPase subunit c [K02128]
atp9 (39338971): F-type H+-transporting ATPase subunit c [K02128]
atp1 (39338970): F-type H+-transporting ATPase subunit alpha [K02132]
21408544: ATP synthase subunit beta, mitochondrial [K02133; EC 7.1.2.2]
21391410: F-type H+-transporting ATPase subunit delta [K02134]
112094498: F-type H+-transporting ATPase subunit epsilon [K02135]
21390519: F-type H+-transporting ATPase subunit gamma [K02136]
21395731: F-type H+-transporting ATPase subunit O [K02137]
21397276: F-type H+-transporting ATPase subunit d [K02138]
21402463: uncharacterized protein LOC21402463 [K02140]
21402594: V-type H+-transporting ATPase subunit H [K02144]
21387324: V-type proton ATPase catalytic subunit A [K02145; EC 7.1.2.2]
21385529: V-type H+-transporting ATPase subunit d [K02146]
21389507: V-type H+-transporting ATPase subunit B [K02147]
21392058: V-type H+-transporting ATPase subunit C [K02148]
21383752: V-type H+-transporting ATPase subunit D [K02149]
21395317: V-type H+-transporting ATPase subunit E [K02150]
112090540: V-type H+-transporting ATPase subunit e [K02153]
cox1 (39339013): cytochrome c oxidase subunit 1 [K02256; EC 7.1.1.9]
21390710: protoheme IX farnesyltransferase, mitochondrial [K02257; EC 2.5.1.141]
21406710: cytochrome c oxidase assembly protein subunit 11 [K02258]
21406515: cytochrome c oxidase assembly protein COX15 [K02259; EC 1.17.99.9]
cox2 (39338986): cytochrome c oxidase subunit 2 [K02261]
cox3 (39339023): cytochrome c oxidase subunit 3 [K02262]
21391150: cytochrome c oxidase subunit 6a [K02266]
21388156: V-type H+-transporting ATPase 21kDa proteolipid subunit [K03661]
21386332: external alternative NAD(P)H-ubiquinone oxidoreductase B2, mitochondrial [K03885; EC 1.6.5.9]
21389811: internal alternative NAD(P)H-ubiquinone oxidoreductase A2, mitochondrial [K03885; EC 1.6.5.9]
21391000: internal alternative NAD(P)H-ubiquinone oxidoreductase A2, mitochondrial [K03885; EC 1.6.5.9]
21405014: external alternative NAD(P)H-ubiquinone oxidoreductase B1, mitochondrial [K03885; EC 1.6.5.9]
21405015: LOW QUALITY PROTEIN: external alternative NAD(P)H-ubiquinone oxidoreductase B2, mitochondrial [K03885; EC 1.6.5.9]
21395905: NADH dehydrogenase (ubiquinone) Fe-S protein 5 [K03938]
21406282: NADH dehydrogenase (ubiquinone) Fe-S protein 6 [K03939]
21405588: NADH dehydrogenase (ubiquinone) 1 alpha subcomplex subunit 1 [K03945]
21397185: NADH dehydrogenase (ubiquinone) 1 alpha subcomplex subunit 2 [K03946]
21397365: NADH dehydrogenase (ubiquinone) 1 alpha subcomplex subunit 5 [K03949]
21406726: NADH dehydrogenase (ubiquinone) 1 alpha subcomplex subunit 6 [K03950]
21394543: NADH dehydrogenase (ubiquinone) 1 alpha subcomplex subunit 8 [K03952]
21398969: NADH dehydrogenase (ubiquinone) 1 alpha subcomplex subunit 9 [K03953]
21406656: acyl carrier protein 1, mitochondrial isoform X1 [K03955]
21384942: NADH dehydrogenase (ubiquinone) 1 beta subcomplex subunit 7 [K03963]
21387980: NADH dehydrogenase (ubiquinone) 1 beta subcomplex subunit 9 [K03965]
21402882: NADH dehydrogenase (ubiquinone) 1 beta subcomplex subunit 10 [K03966]
21408198: cytochrome c [K08738]
21402626: NADH dehydrogenase (ubiquinone) 1 alpha subcomplex subunit 12 [K11352]
21409514: NADH dehydrogenase (ubiquinone) 1 alpha subcomplex subunit 13 [K11353]

[Modules complete in this genome]
NADH dehydrogenase (ubiquinone) Fe-S protein/flavoprotein complex, mitochondria (M00143)
NAD(P)H:quinone oxidoreductase, chloroplasts and cyanobacteria (M00145)
Cytochrome bc1 complex respiratory unit (M00151)
F-type ATPase, prokaryotes and chloroplasts (M00157)
